Organism: Sousa chinensis. Proteins placed by automatic annotation (unreviewed entries).

Other members. Genes: DBR06_SOUSAS210240 (A0A484GPJ8)

Pathway: peptidyl-diphthamide biosynthesis (protein modification) in Sousa chinensis.
